Organism: Puccinia striiformis. Proteins placed by automatic annotation (unreviewed entries).

Other members. Genes: PSHT_11432 (A0A2S4V375), PSTT_03762 (A0A2S4VV01)

Pathway: guanine degradation (purine metabolism) in Puccinia striiformis.
